One subsystem of EMBL GEMs Roseovarius halotolerans CECT 8110, a genome-scale metabolic model of Roseovarius halotolerans CECT 8110: 106 reactions and 89 genes.
The model file names no subsystems; reactions are grouped by the subsystem or pathway that their identifiers have in BiGG, VMH, KEGG or MetaCyc, so a group may be only a fragment of its pathway.

reaction | equation | compartment | EC | gene rule | PMID
1,2 diacylglycerol transport via flipping (periplasm to cytoplasm, n-C16:1) | 1,2-Diacyl-sn-glycerol (dihexadec-9-enoyl, n-C16:1) [periplasm] => 1,2-Diacyl-sn-glycerol (dihexadec-9-enoyl, n-C16:1) [cytosol] | several | - | - | -
1,2 diacylglycerol transport via flipping (periplasm to cytoplasm, n-C18:1) | 1,2-Diacyl-sn-glycerol (dioctadec-11-enoyl, n-C18:1) [periplasm] => 1,2-Diacyl-sn-glycerol (dioctadec-11-enoyl, n-C18:1) [cytosol] | several | - | - | -
2-Acyl-sn-glycero-3-phosphoethanolamine (n-C14:0) transporter via facilitated diffusion (periplasm) | 2-Acyl-sn-glycero-3-phosphoethanolamine (n-C14:0) [periplasm] => 2-Acyl-sn-glycero-3-phosphoethanolamine (n-C14:0) [cytosol] | several | - | - | -
2-Acyl-sn-glycero-3-phosphoethanolamine (n-C14:1) transporter via facilitated diffusion (periplasm) | 2-Acyl-sn-glycero-3-phosphoethanolamine (n-C14:1) [periplasm] => 2-Acyl-sn-glycero-3-phosphoethanolamine (n-C14:1) [cytosol] | several | - | - | -
2-Acyl-sn-glycero-3-phosphoethanolamine (n-C16:0) transporter via facilitated diffusion (periplasm) | 2-Acyl-sn-glycero-3-phosphoethanolamine (n-C16:0) [periplasm] => 2-Acyl-sn-glycero-3-phosphoethanolamine (n-C16:0) [cytosol] | several | - | - | -
2-Acyl-sn-glycero-3-phosphoethanolamine (n-C18:0) transporter via facilitated diffusion (periplasm) | 2-Acyl-sn-glycero-3-phosphoethanolamine (n-C18:0) [periplasm] => 2-Acyl-sn-glycero-3-phosphoethanolamine (n-C18:0) [cytosol] | several | - | - | -
2DHGLCNkt tpp | H+ [periplasm] + 2-Dehydro-D-gluconate [periplasm] => H+ [cytosol] + 2-Dehydro-D-gluconate [cytosol] | several | - | - | -
3,4DHBZ1t LPAREN pp RPAREN | H+ [periplasm] + 3,4-Dihydroxybenzoate [periplasm] <=> H+ [cytosol] + 3,4-Dihydroxybenzoate [cytosol] | several | - | - | -
Na+/Isovalerate symport (periplasm) | Sodium [periplasm] + 3-Methylbutanoic acid [periplasm] => Sodium [cytosol] + 3-Methylbutanoic acid [cytosol] | several | - | - | -
4 hydroxyphenylacetate transport in via proton symport periplasm | H+ [periplasm] + 4-Hydroxyphenylacetate [periplasm] => H+ [cytosol] + 4-Hydroxyphenylacetate [cytosol] | several | - | WP_085817087.1 | -
Adenosine transport in via proton symport (periplasm) | Adenosine [periplasm] + H+ [periplasm] <=> Adenosine [cytosol] + H+ [cytosol] | several | - | - | -
D-alanyl-D-alanine (DalaDala) transport via ABC system (periplasm) | ATP [cytosol] + H2O [cytosol] + D-Alanyl-D-alanine [periplasm] => ADP [cytosol] + D-Alanyl-D-alanine [cytosol] + H+ [cytosol] + Phosphate [cytosol] | several | - | (WP_085815853.1 and WP_085815855.1 and WP_085815856.1 and WP_085815857.1 and WP_085816098.1) or (WP_085815853.1 and WP_085815855.1 and WP_085815856.1 and WP_085815857.1 and WP_085818292.1) or (WP_085815855.1 and WP_085815856.1 and WP_085816889.1 and WP_085818516.1 and WP_085818885.1) or (WP_085815855.1 and WP_085815856.1 and WP_085818516.1 and WP_085818885.1 and WP_085818886.1) or (WP_085815855.1 and WP_085815856.1 and WP_085818885.1 and WP_085818886.1 and WP_085819070.1) or (WP_085815855.1 and WP_085816497.1 and WP_085818516.1 and WP_085818517.1 and WP_085818885.1) | -
Arsenite transporter via sodium antiport (periplasm) | Arsenite [cytosol] + Sodium [periplasm] => Sodium [cytosol] + Arsenite [periplasm] | several | - | WP_085816512.1 | -
L-aspartate transport via ABC system (periplasm) | ATP [cytosol] + H2O [cytosol] + L-Aspartate [periplasm] => ADP [cytosol] + L-Aspartate [cytosol] + H+ [cytosol] + Phosphate [cytosol] | several | 3.6.3.21 | WP_085819128.1 and WP_085819129.1 and WP_085819130.1 and WP_085819131.1 | -
Butanol transport via proton symport (periplasm) | H+ [periplasm] + Butanol [periplasm] <=> H+ [cytosol] + Butanol [cytosol] | several | - | - | -
L-Cysteinylglycine (Cys-Gly) transport via ABC system (periplasm) | ATP [cytosol] + H2O [cytosol] + Cys-Gly [periplasm] => ADP [cytosol] + Cys-Gly [cytosol] + H+ [cytosol] + Phosphate [cytosol] | several | - | (WP_085815855.1 and WP_085815856.1 and WP_085816889.1 and WP_085818516.1 and WP_085818885.1) or (WP_085815855.1 and WP_085815856.1 and WP_085818516.1 and WP_085818885.1 and WP_085818886.1) or (WP_085815855.1 and WP_085815856.1 and WP_085818885.1 and WP_085818886.1 and WP_085819070.1) or (WP_085815855.1 and WP_085816497.1 and WP_085818516.1 and WP_085818517.1 and WP_085818885.1) | -
CO2 transporter via diffusion (periplasm) | CO2 [periplasm] <=> CO2 [cytosol] | several | - | none (spontaneous) | -
L-carnitine transport via ABC system (periplasm) | ATP [cytosol] + H2O [cytosol] + L-Carnitine [periplasm] => ADP [cytosol] + L-Carnitine [cytosol] + H+ [cytosol] + Phosphate [cytosol] | several | - | WP_085816067.1 and WP_085816068.1 and WP_085816069.1 | -
L-carnitine outward transport (H+ antiport) | L-Carnitine [periplasm] + H+ [periplasm] <=> L-Carnitine [cytosol] + H+ [cytosol] | several | - | - | -
D-carnitine transport via ABC system (periplasm) | ATP [cytosol] + H2O [cytosol] + D-Carnitine [periplasm] => ADP [cytosol] + D-Carnitine [cytosol] + H+ [cytosol] + Phosphate [cytosol] | several | - | WP_085816067.1 and WP_085816068.1 and WP_085816069.1 | -
D-carnitine outward transport (H+ antiport) | D-Carnitine [periplasm] + H+ [periplasm] <=> D-Carnitine [cytosol] + H+ [cytosol] | several | - | - | -
Crotonobetaine transport via ABC system (periplasm) | ATP [cytosol] + H2O [cytosol] + Crotonobetaine [periplasm] => ADP [cytosol] + Crotonobetaine [cytosol] + H+ [cytosol] + Phosphate [cytosol] | several | - | WP_085816067.1 and WP_085816068.1 and WP_085816069.1 | -
Cronobetaine outward transport (H+ antiport) | Crotonobetaine [periplasm] + H+ [periplasm] <=> Crotonobetaine [cytosol] + H+ [cytosol] | several | - | - | -
L-cysteine export via facilitated transport | L-Cysteine [cytosol] => L-Cysteine [periplasm] | several | - | WP_085816143.1 or WP_085818949.1 | -
D-alanine transport in via proton symport (periplasm) | D-Alanine [periplasm] + H+ [periplasm] => D-Alanine [cytosol] + H+ [cytosol] | several | - | - | -
Ethanesulfonate transport via ABC system (periplasm) | ATP [cytosol] + H2O [cytosol] + Ethanesulfonate [periplasm] => ADP [cytosol] + Ethanesulfonate [cytosol] + H+ [cytosol] + Phosphate [cytosol] | several | - | WP_085818951.1 and WP_085818952.1 and WP_085818953.1 | -
Ethanol reversible transport via diffusion (periplasm) | Ethanol [periplasm] <=> Ethanol [cytosol] | several | - | none (spontaneous) | -
Fatty-acid--CoA ligase (isobutanoate transport via vectoral Co-A coupling) | ATP [cytosol] + CoA [cytosol] + H+ [periplasm] + Isobutyrate [periplasm] => AMP [cytosol] + H+ [cytosol] + Diphosphate [cytosol] + Isobutyryl-CoA [cytosol] | several | - | WP_085817615.1 | -
Fatty-acid--CoA ligase (butanoate transport via vectoral Co-A coupling) | ATP [cytosol] + CoA [cytosol] + Butyrate (n-C4:0) [periplasm] + H+ [periplasm] => AMP [cytosol] + Butanoyl-CoA [cytosol] + H+ [cytosol] + Diphosphate [cytosol] | several | - | WP_085817615.1 | -
Fatty-acid--CoA ligase (isovalerate transport via vectoral Co-A coupling) | ATP [cytosol] + CoA [cytosol] + H+ [periplasm] + 3-Methylbutanoic acid [periplasm] => AMP [cytosol] + H+ [cytosol] + Diphosphate [cytosol] + Isovaleryl-CoA [cytosol] | several | - | WP_085817615.1 | -
Enterochelin transport2 via ABC system periplasm | ATP [cytosol] + Enterochelin [cytosol] + H2O [cytosol] => ADP [cytosol] + H+ [cytosol] + Phosphate [cytosol] + Enterochelin [periplasm] | several | - | WP_085817589.1 | -
Sn-glycerol-3-phosphoethanolamine transport via ABC system (periplasm) | ATP [cytosol] + H2O [cytosol] + Sn-Glycero-3-phosphoethanolamine [periplasm] => ADP [cytosol] + Sn-Glycero-3-phosphoethanolamine [cytosol] + H+ [cytosol] + Phosphate [cytosol] | several | - | - | -
D-glucose transport in via proton symport (periplasm) | D-Glucose [periplasm] + H+ [periplasm] => D-Glucose [cytosol] + H+ [cytosol] | several | - | WP_085816774.1 | -
L-glutamine transport via ABC system (periplasm) | ATP [cytosol] + H2O [cytosol] + L-Glutamine [periplasm] => ADP [cytosol] + L-Glutamine [cytosol] + H+ [cytosol] + Phosphate [cytosol] | several | 3.6.3.21 | (WP_085818865.1 and WP_085818866.1 and WP_085818867.1) or (WP_085816671.1 and WP_085816672.1 and WP_085816673.1 and WP_085816674.1 and WP_085817030.1) | -
L-glutamate transport via ABC system (periplasm) | ATP [cytosol] + H2O [cytosol] + L-Glutamate [periplasm] => ADP [cytosol] + L-Glutamate [cytosol] + H+ [cytosol] + Phosphate [cytosol] | several | 3.6.3.21 | WP_085819128.1 and WP_085819129.1 and WP_085819130.1 and WP_085819131.1 | -
L-glutamate transport via proton symport, reversible (periplasm) | L-Glutamate [periplasm] + H+ [periplasm] <=> L-Glutamate [cytosol] + H+ [cytosol] | several | - | WP_085816254.1 and WP_085818392.1 and WP_085819147.1 | -
Glycine betaine transport via ABC system (periplasm) | ATP [cytosol] + H2O [cytosol] + Glycine betaine [periplasm] => ADP [cytosol] + Glycine betaine [cytosol] + H+ [cytosol] + Phosphate [cytosol] | several | - | WP_085817332.1 and WP_085817333.1 and WP_085817334.1 | -
Glycerol-3-phosphate : phosphate antiporter (periplasm) | Phosphate [cytosol] + Glycerol 3-phosphate [periplasm] => Glycerol 3-phosphate [cytosol] + Phosphate [periplasm] | several | - | - | -
Glycerol transport via channel (periplasm) | Glycerol [cytosol] <=> Glycerol [periplasm] | several | - | none (spontaneous) | -
Guanosine transport in via proton symport (periplasm) | Guanosine [periplasm] + H+ [periplasm] => Guanosine [cytosol] + H+ [cytosol] | several | - | - | -
Reduced glutathione via ABC system (periplasm) | ATP [cytosol] + H2O [cytosol] + Reduced glutathione [periplasm] => ADP [cytosol] + Reduced glutathione [cytosol] + H+ [cytosol] + Phosphate [cytosol] | several | - | (WP_085815855.1 and WP_085816495.1 and WP_085818747.1 and WP_085819041.1) or (WP_085816495.1 and WP_085816636.1 and WP_085818637.1 and WP_085819041.1) or (WP_085816495.1 and WP_085818637.1 and WP_085818747.1 and WP_085819041.1) | -
H2O transport via diffusion (periplasm) | H2O [periplasm] <=> H2O [cytosol] | several | - | none (spontaneous) | -
H2s transport (periplasm) | Hydrogen sulfide [cytosol] => Hydrogen sulfide [periplasm] | several | - | none (spontaneous) | -
L-histidine transport via ABC system (periplasm) | ATP [cytosol] + H2O [cytosol] + L-Histidine [periplasm] => ADP [cytosol] + H+ [cytosol] + L-Histidine [cytosol] + Phosphate [cytosol] | several | 3.6.3.21 | (WP_085819128.1 and WP_085819129.1 and WP_085819130.1 and WP_085819131.1) or (WP_085816671.1 and WP_085816672.1 and WP_085816673.1 and WP_085816674.1 and WP_085817030.1) | -
L-isoleucine transport via ABC system (periplasm) | ATP [cytosol] + H2O [cytosol] + L-Isoleucine [periplasm] => ADP [cytosol] + H+ [cytosol] + L-Isoleucine [cytosol] + Phosphate [cytosol] | several | - | (WP_085819128.1 and WP_085819129.1 and WP_085819130.1 and WP_085819131.1) or (WP_085816115.1 and WP_085816393.1 and WP_085817424.1 and WP_085818280.1 and WP_085819239.1) or (WP_085816116.1 and WP_085816394.1 and WP_085816396.1 and WP_085818280.1 and WP_085818282.1) | -
Isethionate transport via ABC system (periplasm) | ATP [cytosol] + H2O [cytosol] + Isethionic acid [periplasm] => ADP [cytosol] + H+ [cytosol] + Isethionic acid [cytosol] + Phosphate [cytosol] | several | - | WP_085818951.1 and WP_085818952.1 and WP_085818953.1 | -
KDO(2)-lipid IV A transport via ABC system (periplasm) | ATP [cytosol] + H2O [cytosol] + KDO(2)-lipid IV(A) [cytosol] => ADP [cytosol] + H+ [cytosol] + Phosphate [cytosol] + KDO(2)-lipid IV(A) [periplasm] | several | - | WP_085816352.1 or WP_085816900.1 | -
L-leucine transport via ABC system (periplasm) | ATP [cytosol] + H2O [cytosol] + L-Leucine [periplasm] => ADP [cytosol] + H+ [cytosol] + L-Leucine [cytosol] + Phosphate [cytosol] | several | - | (WP_085816393.1 and WP_085816396.1 and WP_085818280.1 and WP_085819239.1) or (WP_085819128.1 and WP_085819129.1 and WP_085819130.1 and WP_085819131.1) or (WP_085816115.1 and WP_085816392.1 and WP_085816393.1 and WP_085818280.1 and WP_085819239.1) or (WP_085816115.1 and WP_085816393.1 and WP_085817424.1 and WP_085818280.1 and WP_085819239.1) or (WP_085816116.1 and WP_085816394.1 and WP_085816396.1 and WP_085818280.1 and WP_085818282.1) or (WP_085816671.1 and WP_085816672.1 and WP_085816673.1 and WP_085816674.1 and WP_085817030.1) | -
L-lysine transport out via proton antiport (cytoplasm to periplasm) | L-Lysine [cytosol] + H+ [periplasm] => H+ [cytosol] + L-Lysine [periplasm] | several | - | WP_085817161.1 or WP_085818189.1 | -
Methanol reversible transport via diffusion (periplasm) | Methanol [periplasm] <=> Methanol [cytosol] | several | - | none (spontaneous) | -
L-methionine transport via ABC system (periplasm) | ATP [cytosol] + H2O [cytosol] + L-Methionine [periplasm] => ADP [cytosol] + H+ [cytosol] + L-Methionine [cytosol] + Phosphate [cytosol] | several | - | (WP_085815893.1 and WP_085816631.1) or (WP_085819128.1 and WP_085819129.1 and WP_085819130.1 and WP_085819131.1) | -
Methanesulfonate transport via ABC system (periplasm) | ATP [cytosol] + H2O [cytosol] + Methanesulfonate [periplasm] => ADP [cytosol] + H+ [cytosol] + Methanesulfonate [cytosol] + Phosphate [cytosol] | several | - | WP_085818951.1 and WP_085818952.1 and WP_085818953.1 | -
Oxalate:Formate antiporter (periplasm) | Formate [cytosol] + Oxalate [periplasm] <=> Oxalate [cytosol] + Formate [periplasm] | several | - | - | -
Phosphatidate transport via ABC system (n-C12:0, periplasm) | ATP [cytosol] + H2O [cytosol] + 1,2-didodecanoyl-sn-glycerol 3-phosphate [cytosol] => ADP [cytosol] + H+ [cytosol] + Phosphate [cytosol] + 1,2-didodecanoyl-sn-glycerol 3-phosphate [periplasm] | several | - | WP_085816352.1 or WP_085816900.1 | -
Phosphatidate transport via ABC system (n-C14:0, periplasm) | ATP [cytosol] + H2O [cytosol] + 1,2-ditetradecanoyl-sn-glycerol 3-phosphate [cytosol] => ADP [cytosol] + H+ [cytosol] + Phosphate [cytosol] + 1,2-ditetradecanoyl-sn-glycerol 3-phosphate [periplasm] | several | - | WP_085816352.1 or WP_085816900.1 | -
Phosphatidate transport via ABC system (n-C14:1, periplasm) | ATP [cytosol] + H2O [cytosol] + 1,2-ditetradec-7-enoyl-sn-glycerol 3-phosphate [cytosol] => ADP [cytosol] + H+ [cytosol] + Phosphate [cytosol] + 1,2-ditetradec-7-enoyl-sn-glycerol 3-phosphate [periplasm] | several | - | WP_085816352.1 or WP_085816900.1 | -
Phosphatidate transport via ABC system (n-C16:0, periplasm) | ATP [cytosol] + H2O [cytosol] + 1,2-dihexadecanoyl-sn-glycerol 3-phosphate [cytosol] => ADP [cytosol] + H+ [cytosol] + Phosphate [cytosol] + 1,2-dihexadecanoyl-sn-glycerol 3-phosphate [periplasm] | several | - | WP_085816352.1 or WP_085816900.1 | -
Phosphatidate transport via ABC system (n-C16:1, periplasm) | ATP [cytosol] + H2O [cytosol] + 1,2-dihexadec-9-enoyl-sn-glycerol 3-phosphate [cytosol] => ADP [cytosol] + H+ [cytosol] + Phosphate [cytosol] + 1,2-dihexadec-9-enoyl-sn-glycerol 3-phosphate [periplasm] | several | - | WP_085816352.1 or WP_085816900.1 | -
Phosphatidate transport via ABC system (n-C18:0, periplasm) | ATP [cytosol] + H2O [cytosol] + 1,2-dioctadecanoyl-sn-glycerol 3-phosphate [cytosol] => ADP [cytosol] + H+ [cytosol] + Phosphate [cytosol] + 1,2-dioctadecanoyl-sn-glycerol 3-phosphate [periplasm] | several | - | WP_085816352.1 or WP_085816900.1 | -
Phosphatidate transport via ABC system (n-C18:1, periplasm) | ATP [cytosol] + H2O [cytosol] + 1,2-dioctadec-11-enoyl-sn-glycerol 3-phosphate [cytosol] => ADP [cytosol] + H+ [cytosol] + Phosphate [cytosol] + 1,2-dioctadec-11-enoyl-sn-glycerol 3-phosphate [periplasm] | several | - | WP_085816352.1 or WP_085816900.1 | -
Phosphatidylethanolamine transport via ABC system (n-C12:0, periplasm) | ATP [cytosol] + H2O [cytosol] + Phosphatidylethanolamine (didodecanoyl, n-C12:0) [cytosol] => ADP [cytosol] + H+ [cytosol] + Phosphate [cytosol] + Phosphatidylethanolamine (didodecanoyl, n-C12:0) [periplasm] | several | - | WP_085816352.1 or WP_085816900.1 or WP_085817589.1 | -
Phosphatidylethanolamine transport via ABC system (n-C14:0, periplasm) | ATP [cytosol] + H2O [cytosol] + Phosphatidylethanolamine (ditetradecanoyl, n-C14:0) [cytosol] => ADP [cytosol] + H+ [cytosol] + Phosphate [cytosol] + Phosphatidylethanolamine (ditetradecanoyl, n-C14:0) [periplasm] | several | - | WP_085816352.1 or WP_085816900.1 | -
Phosphatidylethanolamine transport via ABC system (n-C14:1, periplasm) | ATP [cytosol] + H2O [cytosol] + Phosphatidylethanolamine (ditetradec-7-enoyl, n-C14:1) [cytosol] => ADP [cytosol] + H+ [cytosol] + Phosphate [cytosol] + Phosphatidylethanolamine (ditetradec-7-enoyl, n-C14:1) [periplasm] | several | - | WP_085816352.1 or WP_085816900.1 | -
Phosphatidylethanolamine transport via ABC system (n-C16:0, periplasm) | ATP [cytosol] + H2O [cytosol] + Phosphatidylethanolamine (dihexadecanoyl, n-C16:0) [cytosol] => ADP [cytosol] + H+ [cytosol] + Phosphate [cytosol] + Phosphatidylethanolamine (dihexadecanoyl, n-C16:0) [periplasm] | several | - | WP_085816352.1 or WP_085816900.1 or WP_085817589.1 | -
Phosphatidylethanolamine transport via ABC system (n-C16:1, periplasm) | ATP [cytosol] + H2O [cytosol] + Phosphatidylethanolamine (dihexadec-9enoyl, n-C16:1) [cytosol] => ADP [cytosol] + H+ [cytosol] + Phosphate [cytosol] + Phosphatidylethanolamine (dihexadec-9enoyl, n-C16:1) [periplasm] | several | - | WP_085816352.1 or WP_085816900.1 or WP_085817589.1 | -
Phosphatidylethanolamine transport via ABC system (n-C18:0, periplasm) | ATP [cytosol] + H2O [cytosol] + Phosphatidylethanolamine (dioctadecanoyl, n-C18:0) [cytosol] => ADP [cytosol] + H+ [cytosol] + Phosphate [cytosol] + Phosphatidylethanolamine (dioctadecanoyl, n-C18:0) [periplasm] | several | - | WP_085816352.1 or WP_085816900.1 or WP_085817589.1 | -
Phosphatidylethanolamine transport via ABC system (n-C18:1, periplasm) | ATP [cytosol] + H2O [cytosol] + Phosphatidylethanolamine (dioctadec-11-enoyl, n-C18:1) [cytosol] => ADP [cytosol] + H+ [cytosol] + Phosphate [cytosol] + Phosphatidylethanolamine (dioctadec-11-enoyl, n-C18:1) [periplasm] | several | - | WP_085816352.1 or WP_085816900.1 or WP_085817589.1 | -
Phosphatidylglycerol transport via ABC system (n-C12:0, periplasm) | ATP [cytosol] + H2O [cytosol] + Phosphatidylglycerol (didodecanoyl, n-C12:0) [cytosol] => ADP [cytosol] + H+ [cytosol] + Phosphate [cytosol] + Phosphatidylglycerol (didodecanoyl, n-C12:0) [periplasm] | several | - | WP_085816352.1 or WP_085816900.1 | -
Phosphatidylglycerol transport via ABC system (n-C14:0, periplasm) | ATP [cytosol] + H2O [cytosol] + Phosphatidylglycerol (ditetradecanoyl, n-C14:0) [cytosol] => ADP [cytosol] + H+ [cytosol] + Phosphate [cytosol] + Phosphatidylglycerol (ditetradecanoyl, n-C14:0) [periplasm] | several | - | WP_085816352.1 or WP_085816900.1 | -
Phosphatidylglycerol transport via ABC system (n-C14:1, periplasm) | ATP [cytosol] + H2O [cytosol] + Phosphatidylglycerol (ditetradec-7-enoyl, n-C14:1) [cytosol] => ADP [cytosol] + H+ [cytosol] + Phosphate [cytosol] + Phosphatidylglycerol (ditetradec-7-enoyl, n-C14:1) [periplasm] | several | - | WP_085816352.1 or WP_085816900.1 | -
Phosphatidylglycerol transport via ABC system (n-C16:0, periplasm) | ATP [cytosol] + H2O [cytosol] + Phosphatidylglycerol (dihexadecanoyl, n-C16:0) [cytosol] => ADP [cytosol] + H+ [cytosol] + Phosphate [cytosol] + Phosphatidylglycerol (dihexadecanoyl, n-C16:0) [periplasm] | several | - | WP_085816352.1 or WP_085816900.1 | -
Phosphatidylglycerol transport via ABC system (n-C16:1, periplasm) | ATP [cytosol] + H2O [cytosol] + Phosphatidylglycerol (dihexadec-9-enoyl, n-C16:1) [cytosol] => ADP [cytosol] + H+ [cytosol] + Phosphate [cytosol] + Phosphatidylglycerol (dihexadec-9-enoyl, n-C16:1) [periplasm] | several | - | WP_085816352.1 or WP_085816900.1 | -
Phosphatidylglycerol transport via ABC system (n-C18:0, periplasm) | ATP [cytosol] + H2O [cytosol] + Phosphatidylglycerol (dioctadecanoyl, n-C18:0) [cytosol] => ADP [cytosol] + H+ [cytosol] + Phosphate [cytosol] + Phosphatidylglycerol (dioctadecanoyl, n-C18:0) [periplasm] | several | - | WP_085816352.1 or WP_085816900.1 | -
Phosphatidylglycerol transport via ABC system (n-C18:1, periplasm) | ATP [cytosol] + H2O [cytosol] + Phosphatidylglycerol (dioctadec-11-enoyl, n-C18:1) [cytosol] => ADP [cytosol] + H+ [cytosol] + Phosphate [cytosol] + Phosphatidylglycerol (dioctadec-11-enoyl, n-C18:1) [periplasm] | several | - | WP_085816352.1 or WP_085816900.1 | -
Phosphatidylglycerophosphate transport via ABC system (n-C12:0, periplasm) | ATP [cytosol] + H2O [cytosol] + Phosphatidylglycerophosphate (didodecanoyl, n-C12:0) [cytosol] => ADP [cytosol] + H+ [cytosol] + Phosphate [cytosol] + Phosphatidylglycerophosphate (didodecanoyl, n-C12:0) [periplasm] | several | - | WP_085816352.1 or WP_085816900.1 or WP_085817589.1 | -
Phosphatidylglycerophosphate transport via ABC system (n-C14:0, periplasm) | ATP [cytosol] + H2O [cytosol] + Phosphatidylglycerophosphate (ditetradecanoyl, n-C14:0) [cytosol] => ADP [cytosol] + H+ [cytosol] + Phosphate [cytosol] + Phosphatidylglycerophosphate (ditetradecanoyl, n-C14:0) [periplasm] | several | - | WP_085816352.1 or WP_085816900.1 | -
Phosphatidylglycerophosphate transport via ABC system (n-C14:1, periplasm) | ATP [cytosol] + H2O [cytosol] + Phosphatidylglycerophosphate (ditetradec-7-enoyl, n-C14:1) [cytosol] => ADP [cytosol] + H+ [cytosol] + Phosphate [cytosol] + Phosphatidylglycerophosphate (ditetradec-7-enoyl, n-C14:1) [periplasm] | several | - | WP_085816352.1 or WP_085816900.1 | -
Phosphatidylglycerophosphate transport via ABC system (n-C16:0, periplasm) | ATP [cytosol] + H2O [cytosol] + Phosphatidylglycerophosphate (dihexadecanoyl, n-C16:0) [cytosol] => ADP [cytosol] + H+ [cytosol] + Phosphate [cytosol] + Phosphatidylglycerophosphate (dihexadecanoyl, n-C16:0) [periplasm] | several | - | WP_085816352.1 or WP_085816900.1 or WP_085817589.1 | -
Phosphatidylglycerophosphate transport via ABC system (n-C16:1, periplasm) | ATP [cytosol] + H2O [cytosol] + Phosphatidylglycerophosphate (dihexadec-9-enoyl, n-C16:1) [cytosol] => ADP [cytosol] + H+ [cytosol] + Phosphate [cytosol] + Phosphatidylglycerophosphate (dihexadec-9-enoyl, n-C16:1) [periplasm] | several | - | WP_085816352.1 or WP_085816900.1 or WP_085817589.1 | -
Phosphatidylglycerophosphate transport via ABC system (n-C18:0, periplasm) | ATP [cytosol] + H2O [cytosol] + Phosphatidylglycerophosphate (dioctadecanoyl, n-C18:0) [cytosol] => ADP [cytosol] + H+ [cytosol] + Phosphate [cytosol] + Phosphatidylglycerophosphate (dioctadecanoyl, n-C18:0) [periplasm] | several | - | WP_085816352.1 or WP_085816900.1 or WP_085817589.1 | -
Phosphatidylglycerophosphate transport via ABC system (n-C18:1, periplasm) | ATP [cytosol] + H2O [cytosol] + Phosphatidylglycerophosphate (dioctadec-11-enoyl, n-C18:1) [cytosol] => ADP [cytosol] + H+ [cytosol] + Phosphate [cytosol] + Phosphatidylglycerophosphate (dioctadec-11-enoyl, n-C18:1) [periplasm] | several | - | WP_085816352.1 or WP_085816900.1 or WP_085817589.1 | -
Phosphate transport in via three Na+ symporter (periplasm) | 3 Sodium [periplasm] + Phosphate [periplasm] => 3 Sodium [cytosol] + Phosphate [cytosol] | several | - | WP_085817762.1 | -
Na+/Propionate symporter (periplasm) | Sodium [periplasm] + Propionate (n-C3:0) [periplasm] => Sodium [cytosol] + Propionate (n-C3:0) [cytosol] | several | - | - | -
L-proline transport via ABC system (periplasm) | ATP [cytosol] + H2O [cytosol] + L-Proline [periplasm] => ADP [cytosol] + H+ [cytosol] + Phosphate [cytosol] + L-Proline [cytosol] | several | - | (WP_085816067.1 and WP_085816068.1 and WP_085816069.1) or (WP_085817332.1 and WP_085817333.1 and WP_085817334.1) or (WP_085819128.1 and WP_085819129.1 and WP_085819130.1 and WP_085819131.1) or (WP_085816671.1 and WP_085816672.1 and WP_085816673.1 and WP_085816674.1 and WP_085817030.1) | -
L-Prolinylglycine (Pro-Gly) transport via ABC system (periplasm) | ATP [cytosol] + H2O [cytosol] + L-Prolinylglycine [periplasm] => ADP [cytosol] + H+ [cytosol] + Phosphate [cytosol] + L-Prolinylglycine [cytosol] | several | - | (WP_085815855.1 and WP_085815856.1 and WP_085816889.1 and WP_085818516.1 and WP_085818885.1) or (WP_085815855.1 and WP_085815856.1 and WP_085818516.1 and WP_085818885.1 and WP_085818886.1) or (WP_085815855.1 and WP_085815856.1 and WP_085818885.1 and WP_085818886.1 and WP_085819070.1) or (WP_085815855.1 and WP_085816497.1 and WP_085818516.1 and WP_085818517.1 and WP_085818885.1) | -
Putrescine transport via ABC system (periplasm) | ATP [cytosol] + H2O [cytosol] + Putrescine [periplasm] => ADP [cytosol] + H+ [cytosol] + Phosphate [cytosol] + Putrescine [cytosol] | several | 3.6.3.31 | WP_085817751.1 or (WP_085816072.1 and WP_085817179.1 and WP_085817790.1 and WP_085818380.1) or (WP_085817738.1 and WP_085817739.1 and WP_085817740.1 and WP_085817855.1) or (WP_085817751.1 and WP_085817752.1 and WP_085817753.1 and WP_085817754.1) | -
D-ribose transport via ABC system (periplasm) | ATP [cytosol] + H2O [cytosol] + D-Ribose [periplasm] => ADP [cytosol] + H+ [cytosol] + Phosphate [cytosol] + D-Ribose [cytosol] | several | 3.6.3.17 | WP_085819220.1 | -
Salmochelin S4 transport via ABC system periplasm | ATP [cytosol] + H2O [cytosol] + Salmochelin-S4 [cytosol] => ADP [cytosol] + H+ [cytosol] + Phosphate [cytosol] + Salmochelin-S4 [periplasm] | several | - | WP_085817589.1 | -
D Tartrate facilitated transport periplasm | D-tartrate [periplasm] <=> D-tartrate [cytosol] | several | - | - | -
Taurine transport via ABC system (periplasm) | ATP [cytosol] + H2O [cytosol] + Taurine [periplasm] => ADP [cytosol] + H+ [cytosol] + Phosphate [cytosol] + Taurine [cytosol] | several | 3.6.3.36 | WP_085818951.1 and WP_085818952.1 and WP_085818953.1 | -
UHBZ1t LPAREN pp RPAREN | H+ [periplasm] + 4-Hydroxybenzoate [periplasm] <=> 4-Hydroxybenzoate [cytosol] + H+ [cytosol] | several | - | - | -
Urea transport via facilitate diffusion (periplasm) | Urea [periplasm] <=> Urea [cytosol] | several | - | - | -
L-valine transport via ABC system (periplasm) | ATP [cytosol] + H2O [cytosol] + L-Valine [periplasm] => ADP [cytosol] + H+ [cytosol] + Phosphate [cytosol] + L-Valine [cytosol] | several | - | (WP_085819128.1 and WP_085819129.1 and WP_085819130.1 and WP_085819131.1) or (WP_085816115.1 and WP_085816393.1 and WP_085817424.1 and WP_085818280.1 and WP_085819239.1) or (WP_085816116.1 and WP_085816394.1 and WP_085816396.1 and WP_085818280.1 and WP_085818282.1) | -
L-xylulose transport in via proton symport (periplasm) | H+ [periplasm] + L-Xylulose [periplasm] => H+ [cytosol] + L-Xylulose [cytosol] | several | - | (WP_085815904.1 and WP_085816274.1 and WP_085816914.1) or (WP_085815904.1 and WP_085816914.1 and WP_085818686.1) | -
L-arginine transport via ABC system (periplasm) | ATP [cytosol] + H2O [cytosol] + L-Arginine [periplasm] => ADP [cytosol] + L-Arginine [cytosol] + H+ [cytosol] + Phosphate [cytosol] | several | 3.6.3.21 | WP_085819128.1 and WP_085819129.1 and WP_085819130.1 and WP_085819131.1 | -
L-arginine transport out via proton antiport (cytoplasm to periplasm) | L-Arginine [cytosol] + H+ [periplasm] => H+ [cytosol] + L-Arginine [periplasm] | several | - | WP_085818189.1 | -
Arsenate reversible transport via symport (periplasm) | H+ [periplasm] + Arsenate [periplasm] <=> Arsenate [cytosol] + H+ [cytosol] | several | - | - | -
Arsenate transporter via sodium antiport (periplasm) | Arsenate [cytosol] + Sodium [periplasm] => Sodium [cytosol] + Arsenate [periplasm] | several | - | WP_085816512.1 | -
D-arabinose transport via proton symport (periplasm) | H+ [periplasm] + D Arabinose [periplasm] => H+ [cytosol] + D Arabinose [cytosol] | several | - | - | -
D-arabinose transport via proton antiport (periplasm) | H+ [periplasm] + D Arabinose [cytosol] => H+ [cytosol] + D Arabinose [periplasm] | several | - | WP_085818847.1 | -
Indole transport via proton symport, irreversible (periplasm) | H+ [cytosol] + Indole [cytosol] => H+ [periplasm] + Indole [periplasm] | several | - | WP_085816036.1 or (WP_085816035.1 and WP_085816036.1) or (WP_085816035.1 and WP_085816036.1 and WP_085816917.1) | -
Indole transport via proton symport, reversible (periplasm) | H+ [periplasm] + Indole [periplasm] <=> H+ [cytosol] + Indole [cytosol] | several | - | - | -
Spermidine transport via ABC system (periplasm) | ATP [cytosol] + H2O [cytosol] + Spermidine [periplasm] => ADP [cytosol] + H+ [cytosol] + Phosphate [cytosol] + Spermidine [cytosol] | several | 3.6.3.31 | (WP_085816072.1 and WP_085817179.1 and WP_085817790.1 and WP_085818380.1) or (WP_085817751.1 and WP_085817752.1 and WP_085817753.1 and WP_085817754.1) | -
Spermidine transport out via proton antiport (periplasm) | Spermidine [cytosol] + H+ [periplasm] => H+ [cytosol] + Spermidine [periplasm] | several | - | - | -
L-threonine transport via ABC system (periplasm) | ATP [cytosol] + H2O [cytosol] + L-Threonine [periplasm] => ADP [cytosol] + H+ [cytosol] + Phosphate [cytosol] + L-Threonine [cytosol] | several | - | (WP_085816115.1 and WP_085816393.1 and WP_085817424.1 and WP_085818280.1 and WP_085819239.1) or (WP_085816116.1 and WP_085816394.1 and WP_085816396.1 and WP_085818280.1 and WP_085818282.1) | -
L-threonine efflux transport via proton antiport (periplasm) | L-Threonine [cytosol] + H+ [periplasm] => H+ [cytosol] + L-Threonine [periplasm] | several | - | WP_085817099.1 or WP_085817881.1 | -

Genes: WP_085817087.1, WP_085815853.1, WP_085815855.1, WP_085815856.1, WP_085815857.1, WP_085816098.1, WP_085818292.1, WP_085816889.1, WP_085818516.1, WP_085818885.1, WP_085818886.1, WP_085819070.1, WP_085816497.1, WP_085818517.1, WP_085819128.1, WP_085819129.1, WP_085819130.1, WP_085819131.1, WP_085818189.1, WP_085816512.1, WP_085816067.1, WP_085816068.1, WP_085816069.1, WP_085816143.1, WP_085818949.1, WP_085818847.1, WP_085818951.1, WP_085818952.1, WP_085818953.1, WP_085817615.1, WP_085817589.1, WP_085816774.1, WP_085818865.1, WP_085818866.1, WP_085818867.1, WP_085816671.1, WP_085816672.1, WP_085816673.1, WP_085816674.1, WP_085817030.1, WP_085816254.1, WP_085818392.1, WP_085819147.1, WP_085817332.1, WP_085817333.1, WP_085817334.1, WP_085816495.1, WP_085818747.1, WP_085819041.1, WP_085816636.1, WP_085818637.1, WP_085816115.1, WP_085816393.1, WP_085817424.1, WP_085818280.1, WP_085819239.1, WP_085816116.1, WP_085816394.1, WP_085816396.1, WP_085818282.1, WP_085816036.1, WP_085816035.1, WP_085816917.1, WP_085816352.1, WP_085816900.1, WP_085816392.1, WP_085817161.1, WP_085815893.1, WP_085816631.1, WP_085817762.1, WP_085817751.1, WP_085816072.1, WP_085817179.1, WP_085817790.1, WP_085818380.1, WP_085817738.1, WP_085817739.1, WP_085817740.1, WP_085817855.1, WP_085817752.1, WP_085817753.1, WP_085817754.1, WP_085819220.1, WP_085817099.1, WP_085817881.1, WP_085815904.1, WP_085816274.1, WP_085816914.1, WP_085818686.1

Subsystem: Transport, Inner Membrane